MapMan bin: Vesicle trafficking > post-Golgi trafficking > target membrane fusion > regulation > regulatory ATPase (NSF/SEC18)
Species: Acer truncatum
Database: MapMan bin assignment (PLAZA 5.0)
Identifier: 22.3.5.2.4
Parent bin: Vesicle trafficking > post-Golgi trafficking > target membrane fusion > regulation

Genes assigned to this bin (1):
- Atru.chr12.2148
